N-acetylneuraminate metabolism in Tyto alba

Class: Amino-sugar metabolism. Proteins placed by automatic annotation (unreviewed entries).

Member: N-acylneuraminate cytidylyltransferase (EC 2.7.7.43). Genes: N341_01663 (A0A093EWV4)
  an N-acylneuraminate + CTP = a CMP-N-acyl-beta-neuraminate + diphosphate [RHEA:11344]
